Organism: Aegilops tauschii
Source: MapMan bin assignment (PLAZA 5.0)

Genes assigned to this bin (1):
- AET6Gv20756000

MapMan bin: Vesicle trafficking > exocytic trafficking > Exocyst complex > component SEC6
Identifier: 22.5.1.4
Parent bin: Vesicle trafficking > exocytic trafficking > Exocyst complex
